Galactose metabolism - Microbacterium arborescens
KEGG pathway mark00052
Organism: Microbacterium arborescens (Prokaryotes > Bacteria > Actinomycetota > Microbacterium)
Derived from the reference map by orthology, which does not show that the pathway is active here.
Class: Metabolism > Carbohydrate metabolism

[Galactose degradation, Leloir pathway, galactose => alpha-D-glucose-1P (module M00632, complete in this genome)]
1. D-Galactose <=> alpha-D-Galactose (R10619, EC 5.1.3.3). Catalysed by aldose 1-epimerase: QUC20_03275.
2. alpha-D-Galactose => alpha-D-Galactose 1-phosphate. ATP + alpha-D-Galactose <=> ADP + alpha-D-Galactose 1-phosphate (R01092, EC 2.7.1.6). Catalysed by galactokinase: galK (QUC20_02525).
3. alpha-D-Galactose 1-phosphate + UDP-glucose <=> UDP-alpha-D-galactose + D-Glucose 1-phosphate. UDP-glucose + alpha-D-Galactose 1-phosphate <=> D-Glucose 1-phosphate + UDP-alpha-D-galactose (R00955, EC 2.7.7.12). Catalysed by UDPglucose--hexose-1-phosphate uridylyltransferase: galT (QUC20_02530).
4. UDP-alpha-D-galactose <=> UDP-glucose. UDP-glucose <=> UDP-alpha-D-galactose (R00291, EC 5.1.3.2). Catalysed by UDP-glucose 4-epimerase: galE (QUC20_02540).

[Further reactions]
* UDP-alpha-D-galactose <=> UDP-alpha-D-galactofuranose (R00505, EC 5.4.99.9). Catalysed by UDP-galactopyranose mutase: glf (QUC20_12065).
* D-Tagatose 6-phosphate <=> D-Tagatose 1,6-bisphosphate. D-Tagatose 6-phosphate + ATP <=> D-Tagatose 1,6-bisphosphate + ADP (R03236, EC 2.7.1.11). Catalysed by ATP-dependent phosphofructokinase / diphosphate-dependent phosphofructokinase: QUC20_11035.
* Lactose => alpha-D-Glucose + D-Galactose. Lactose + H2O <=> alpha-D-Glucose + D-Galactose (R01678, EC 3.2.1.23). Catalysed by beta-galactosidase: QUC20_02430, QUC20_02765.
* alpha-D-Glucose <=> alpha-D-Glucose 6-phosphate. ATP + alpha-D-Glucose <=> ADP + alpha-D-Glucose 6-phosphate (R01786, EC 2.7.1.2). Catalysed by glucokinase: QUC20_05760.
* Galactan => D-Galactose. Galactan + H2O <=> D-Galactose + Galactan (R01105, EC 3.2.1.23). Catalysed by beta-galactosidase: QUC20_02430, QUC20_02765; beta-galactosidase: QUC20_02545, QUC20_02995, QUC20_09545.
* alpha-D-Galactosyl-(1->3)-1D-myo-inositol <=> D-Galactose + myo-Inositol. alpha-D-Galactosyl-(1->3)-1D-myo-inositol + H2O <=> myo-Inositol + D-Galactose (R01194, EC 3.2.1.22). Catalysed by alpha-galactosidase: QUC20_11115, QUC20_11120.
* Raffinose => Sucrose. Raffinose + H2O <=> D-Galactose + Sucrose (R01103, EC 3.2.1.22). Catalysed by alpha-galactosidase: QUC20_11115, QUC20_11120.
* Sucrose => D-Glucose + D-Fructose. Sucrose + H2O <=> D-Fructose + D-Glucose (R00801, EC 3.2.1.20). Catalysed by alpha-glucosidase: QUC20_00750, QUC20_15550.
* Melibiose => D-Galactose + D-Glucose. Melibiose + H2O <=> D-Galactose + D-Glucose (R01101, EC 3.2.1.22). Catalysed by alpha-galactosidase: QUC20_11115, QUC20_11120.
* Stachyose => D-Galactose + Raffinose. Stachyose + H2O <=> Raffinose + D-Galactose (R03634, EC 3.2.1.22). Catalysed by alpha-galactosidase: QUC20_11115, QUC20_11120.
* D-Gal alpha 1->6D-Gal alpha 1->6D-Glucose => Melibiose + D-Galactose. D-Gal alpha 1->6D-Gal alpha 1->6D-Glucose + H2O <=> D-Galactose + Melibiose (R05549, EC 3.2.1.22). Catalysed by alpha-galactosidase: QUC20_11115, QUC20_11120.
* D-Glucose 1-phosphate <=> UDP-glucose. UTP + D-Glucose 1-phosphate <=> Diphosphate + UDP-glucose (R00289, EC 2.7.7.9). Catalysed by UTP--glucose-1-phosphate uridylyltransferase: galU (QUC20_09905).
* D-Glucose 1-phosphate <=> alpha-D-Glucose 6-phosphate (R00959, EC 5.4.2.2). Catalysed by phosphoglucomutase: pgm (QUC20_02900).
* 3-beta-D-Galactosyl-sn-glycerol <=> Glycerol + D-Galactose. 3-beta-D-Galactosyl-sn-glycerol + H2O <=> D-Galactose + Glycerol (R01104, EC 3.2.1.22). Catalysed by alpha-galactosidase: QUC20_11115, QUC20_11120.
* Epimelibiose <=> D-Mannose + D-Galactose. Epimelibiose + H2O <=> D-Mannose + D-Galactose (R01329, EC 3.2.1.22). Catalysed by alpha-galactosidase: QUC20_11115, QUC20_11120.
* Melibiitol <=> D-Sorbitol + D-Galactose. Melibiitol + H2O <=> D-Sorbitol + D-Galactose (R02926, EC 3.2.1.22). Catalysed by alpha-galactosidase: QUC20_11115, QUC20_11120.

[Modules complete in this genome]
* Galactose degradation, Leloir pathway, galactose => alpha-D-glucose-1P (M00632)
* UDP-Gal biosynthesis, Gal => UDP-Gal (M00554)
* UDP-Galf biosynthesis, UDP-Glc => UDP-Galf (M01004)
